AMP biosynthesis via salvage pathway in Notiomystis cincta

Class: Purine metabolism. Proteins placed by automatic annotation (unreviewed entries).

Sub-pathway: AMP from adenine
Step 1 of 1: adenine phosphoribosyltransferase (EC 2.4.2.7). Genes: Aprt (NOTCIN_R02592, A0A7K6UVZ8)
  AMP + diphosphate = 5-phospho-alpha-D-ribose 1-diphosphate + adenine [RHEA:16609]

Sub-pathway: AMP from adenosine
Step 1 of 1: adenosine kinase (EC 2.7.1.20). Genes: Adk (NOTCIN_R00351, A0A7K6V0V6)
  adenosine + ATP = AMP + ADP + H(+) [RHEA:20824]
